AGORA2 Stenotrophomonas maltophilia ATCC 19867: Glycine, serine, alanine, and threonine metabolism
Organism: Stenotrophomonas maltophilia ATCC 19867
26 reactions and 36 genes.

- O-Acetyl-L-serine + Pyrazole ⇌ Acetate + beta-Pyrazol-1-ylalanine + H+ in the cytosol. O3-acetyl-L-serine:pyrazole 1-(2-amino-2-carboxyethyl)transferase, encoded by kdsA [WP_019658884.1].
- L-aspartate + ATP → 4-Phospho-L-aspartate + ADP in the cytosol. aspartate kinase, irreversible, encoded by 1279018.3.1065.peg or 1279018.3.2820.peg or 1279018.3.3632.peg.
- L-Aspartate 4-semialdehyde + NADP+ + phosphate ⇌ 4-Phospho-L-aspartate + H+ + NADPH in the cytosol. aspartate-semialdehyde dehydrogenase (EC 1.2.1.11), encoded by 1279018.3.1972_2.peg. MetaNetX MNXR832.
- Choline sulfate + H2O → Choline + H+ + sulfate in the cytosol. Choline sulfate sulfohydrolase (EC 3.1.6.6), encoded by G370_RS0110700. MetaNetX MNXR1156.
- Choline + NAD+ → betaine aldehyde + H+ + NADH in the cytosol. choline dehydrogenase (EC 1.1.1.-, 1.1.1.1), encoded by betA [G370_RS0115815] or (adhP [G370_RS0100405] or acuI [WP_019660308.1] or G370_RS0113610 [WP_026347143.1] or G370_RS0100590 [WP_019658850.1] or G370_RS0106950 [WP_019659940.1] or G370_RS0119540 [WP_019662095.1] or G370_RS0119540). Rhea 33054; KEGG R08557; MetaNetX MNXR96697.
- betaine aldehyde + H2O + NAD+ → glycine betaine + 2 H+ + NADH in the cytosol. betaine-aldehyde dehydrogenase (EC 1.2.1.8), encoded by betB [G370_RS0115820]. Rhea 15308; KEGG R02565; MetaNetX MNXR96237.
- betaine aldehyde + H2O + NADP+ → glycine betaine + 2 H+ + NADPH in the cytosol. betaine-aldehyde dehydrogenase (EC 1.2.1.8), encoded by betB [G370_RS0115820]. Rhea 30070; KEGG R02566; MetaNetX MNXR96238.
- H+ + 3-hydroxypyruvate + NADH ⇌ D-glycerate + NAD+ in the cytosol. glycerate dehydrogenase (EC 1.1.1.29), encoded by G370_RS0110775 or G370_RS0110775 or G370_RS0110775. MetaNetX MNXR2769.
- H+ + 3-hydroxypyruvate + NADPH ⇌ D-glycerate + NADP+ in the cytosol. Glycerate dehydrogenase (NADP) (EC 1.1.1.79, 1.1.1.81), encoded by G370_RS0110775 or G370_RS0110775. MetaNetX MNXR3016.
- L-homoserine + NAD+ ⇌ L-Aspartate 4-semialdehyde + H+ + NADH in the cytosol. homoserine dehydrogenase (NADH) (EC 1.1.1.3), encoded by 1279018.3.1065_1.peg or 1279018.3.2820_1.peg. MetaNetX MNXR3044.
- L-homoserine + NADP+ ⇌ L-Aspartate 4-semialdehyde + H+ + NADPH in the cytosol. homoserine dehydrogenase (NADPH) (EC 1.1.1.3), encoded by 1279018.3.1065.peg or 1279018.3.2820.peg. MetaNetX MNXR3045.
- ATP + L-homoserine → ADP + H+ + O-phosphonato-L-homoserine(2-) in the cytosol. homoserine kinase (EC 2.7.1.39), encoded by 1279018.3.1066_6.peg. Rhea 13988; KEGG R01771; MetaNetX MNXR100737.
- H2O + O-phosphonato-L-homoserine(2-) → phosphate + L-threonine in the cytosol. Threonine Synthase (EC 4.2.3.1), encoded by 1279018.3.1067.peg. KEGG R01466; MetaNetX MNXR104846.
- NAD+ + L-threonine → L-2-amino-3-oxobutanoic acid + H+ + NADH in the cytosol. L-threonine dehydrogenase (EC 1.1.1.103), encoded by 1279018.3.3813.peg. MetaNetX MNXR69968.
- Acetyl-CoA + Glycine ⇌ L-2-amino-3-oxobutanoic acid + CoA in the cytosol. glycine C-acetyltransferase (EC 2.3.1.29), encoded by 1279018.3.3816_4.peg. MetaNetX MNXR69171.
- L-threonine → 2-Oxobutanoate + Ammonium in the cytosol. L-Threonine Deaminase (EC 4.3.1.19), encoded by 1279018.3.180_1.peg or 1279018.3.648_2.peg. KEGG R00996; MetaNetX MNXR104714.
- H2O + H+ + O-Carbamoyl-L-serine ⇌ CO2 + 2 Ammonium + Pyruvate in the cytosol. O-carbamoyl-L-serine ammonia-lyase (decarboxylating; pyruvate-forming), encoded by G370_RS0107640 [WP_019660061.1].
- 3-Phospho-D-glycerate + NAD+ ⇌ 3-phosphonatooxypyruvate(3-) + H+ + NADH in the cytosol. 3-Phospho-D-glycerateNAD+ 2-oxidoreductase (EC 1.1.1.95), encoded by 1279018.3.1101.peg. MetaNetX MNXR4184.
- 3-phosphonatooxypyruvate(3-) + L-glutamate → 2-Oxoglutarate + O-Phospho-L-serine in the cytosol. Phosphoserine Transaminase (EC 2.6.1.52), encoded by 1279018.3.1660_2.peg. Rhea 14332; KEGG R04173; MetaNetX MNXR103225.
- H2O + O-Phospho-L-serine → phosphate + L-serine in the cytosol. Phosphoserine Phosphatase (L-Serine) (EC 3.1.3.3), encoded by 1279018.3.34_4.peg or 1279018.3.511_7.peg. Rhea 21211; KEGG R00582; MetaNetX MNXR103260.
- Hydrogen sulfide + L-serine → L-cysteine + H2O in the cytosol. L-Serine hydro-lyase (adding homocysteine), encoded by G370_RS0112845 or G370_RS0112845 [WP_019660957.1]. MetaNetX MNXR35532.
- L-serine + 5,6,7,8-Tetrahydrofolate ⇌ Glycine + H2O + 5,10-Methylenetetrahydrofolate in the cytosol. Glycine Hydroxymethyltransferase, Reversible (EC 2.1.2.1), encoded by 1279018.3.1360.peg. Rhea 15484; KEGG R00945; MetaNetX MNXR100142.
- Glycine + H+ + Lipoylprotein → S-Aminomethyldihydrolipoylprotein + CO2 in the cytosol. glycine-cleavage complex (EC 1.4.4.2), encoded by gcvP [G370_RS0107430]. MetaNetX MNXR55549.
- S-Aminomethyldihydrolipoylprotein + 5,6,7,8-Tetrahydrofolate → Dihydrolipolprotein + 5,10-Methylenetetrahydrofolate + Ammonium in the cytosol. glycine cleavage complex (EC 2.1.2.10), encoded by (gcvT [G370_RS0107765] and gcvH [G370_RS0107760]) or (purN [WP_019659440.1] or purN [G370_RS0103870]). MetaNetX MNXR82977.
- Dihydrolipolprotein + NAD+ → H+ + Lipoylprotein + NADH in the cytosol. glycine-cleavage complex (EC 1.8.1.4), encoded by lpdA [WP_019660734.1] or (gcvH [G370_RS0107760] and gcvP [G370_RS0107430]) or (unknown gene and gcvH [G370_RS0107760] and unknown gene). MetaNetX MNXR2572.
- D-serine → Ammonium + Pyruvate in the cytosol. d_Serine deaminase (EC 4.3.1.18), encoded by G370_RS0116850. MetaNetX MNXR84189.

Genes: kdsA, 1279018.3.1972_2.peg, 1279018.3.1065.peg, 1279018.3.2820.peg, 1279018.3.3632.peg, betB, betA, adhP, acuI, G370_RS0113610, G370_RS0100590, G370_RS0106950, G370_RS0119540, G370_RS0110700, G370_RS0112845, gcvP, gcvT, gcvH, purN, lpdA, 1279018.3.1360.peg, 1279018.3.3816_4.peg, G370_RS0110775, 1279018.3.1065_1.peg, 1279018.3.2820_1.peg, 1279018.3.1066_6.peg, G370_RS0107640, 1279018.3.1101.peg, 1279018.3.1660_2.peg, 1279018.3.34_4.peg, 1279018.3.511_7.peg, G370_RS0116850, 1279018.3.3813.peg, 1279018.3.180_1.peg, 1279018.3.648_2.peg, 1279018.3.1067.peg